Acetoin degradation in Kribbella voronezhensis

Class: Ketone degradation. Proteins placed by automatic annotation (unreviewed entries).

Other members. Genes: EV138_4214 (A0A4R7TEJ2)
